One subsystem of pAo (panAsp-GEM), a genome-scale metabolic model of Aspergillus oryzae: 16 reactions.

Boundary reactions, cytoplasm, leaves the system: (S)-malate; citrate; fumarate; isocitrate; itaconate; oxalate; succinate; acetate; formate; D-galactonate; D-galacturonate; D-gluconate; (R)-lactate; (S)-lactate; tartrate; propionate.

Subsystem: Drain reactions (Acids)